Organism: Aspergillus oryzae RIB40. Proteins placed by automatic annotation (unreviewed entries).

Sub-pathway: L-histidine from 5-phospho-alpha-D-ribose 1-diphosphate
Step 1 of 9: ATP phosphoribosyltransferase (EC 2.4.2.17). Genes: AO090005000135 (Q2UT69)
  1-(5-phospho-beta-D-ribosyl)-ATP + diphosphate = 5-phospho-alpha-D-ribose 1-diphosphate + ATP [RHEA:18473]
Step 3 of 9: phosphoribosyl-AMP cyclohydrolase (EC 3.5.4.19); phosphoribosyl-ATP diphosphatase (EC 3.6.1.31); histidinol dehydrogenase (EC 1.1.1.23). Genes: AO090003000477 (Q2ULB1)
  1-(5-phospho-beta-D-ribosyl)-5'-AMP + H2O = 1-(5-phospho-beta-D-ribosyl)-5-[(5-phospho-beta-D-ribosylamino)methylideneamino]imidazole-4-carboxamide [RHEA:20049]
  1-(5-phospho-beta-D-ribosyl)-ATP + H2O = 1-(5-phospho-beta-D-ribosyl)-5'-AMP + diphosphate + H(+) [RHEA:22828]
  L-histidinol + 2 NAD(+) + H2O = L-histidine + 2 NADH + 3 H(+) [RHEA:20641]
Step 4 of 9: 1-(5-phosphoribosyl)-5-[(5-phosphoribosylamino)methylideneamino]imidazole-4-carboxamide isomerase (EC 5.3.1.16). Genes: AO090009000641 (Q2UTQ1)
  1-(5-phospho-beta-D-ribosyl)-5-[(5-phospho-beta-D-ribosylamino)methylideneamino]imidazole-4-carboxamide = 5-[(5-phospho-1-deoxy-D-ribulos-1-ylimino)methylamino]-1-(5-phospho-beta-D-ribosyl)imidazole-4-carboxamide [RHEA:15469]
Step 5 of 9: imidazole glycerol-phosphate synthase (EC 4.3.2.10); glutaminase (EC 3.5.1.2). Genes: AO090001000740 (Q2UMI6)
  5-[(5-phospho-1-deoxy-D-ribulos-1-ylimino)methylamino]-1-(5-phospho-beta-D-ribosyl)imidazole-4-carboxamide + L-glutamine = D-erythro-1-(imidazol-4-yl)glycerol 3-phosphate + 5-amino-1-(5-phospho-beta-D-ribosyl)imidazole-4-carboxamide + L-glutamate + H(+) [RHEA:24793]
  L-glutamine + H2O = L-glutamate + NH4(+) [RHEA:15889]
Step 6 of 9: imidazoleglycerol-phosphate dehydratase (EC 4.2.1.19). Genes: AO090701000070 (Q2U9D6)
  D-erythro-1-(imidazol-4-yl)glycerol 3-phosphate = 3-(imidazol-4-yl)-2-oxopropyl phosphate + H2O [RHEA:11040]
Step 8 of 9: histidinol-phosphatase (EC 3.1.3.15). Genes: AO090206000105 (Q2PIQ9), AO090010000720 (Q2TW36)
  L-histidinol phosphate + H2O = L-histidinol + phosphate [RHEA:14465]
Step 9 of 9: histidinol dehydrogenase (EC 1.1.1.23). Genes: AO090005000146 (Q2UT59)
  L-histidinol + 2 NAD(+) + H2O = L-histidine + 2 NADH + 3 H(+) [RHEA:20641]

Pathway: L-histidine biosynthesis (amino-acid biosynthesis) in Aspergillus oryzae RIB40.
